A KEGG organism pathway
Organism: Microbacterium elymi (Prokaryotes > Bacteria > Actinomycetota > Microbacterium)
Genes are placed on KEGG's reference pathway by orthology. The organism may not use every step.
Only part of this genome's gene assignments is listed here.

[Genes]
- rplA (L2X98_00455): large subunit ribosomal protein L1 [K02863]
- rplK (L2X98_00460): large subunit ribosomal protein L11 [K02867]
- rplN (L2X98_00820): large subunit ribosomal protein L14 [K02874]
- rplO (L2X98_00780): large subunit ribosomal protein L15 [K02876]
- rplP (L2X98_00835): large subunit ribosomal protein L16 [K02878]
- rplQ (L2X98_00725): large subunit ribosomal protein L17 [K02879]
- rplR (L2X98_00795): large subunit ribosomal protein L18 [K02881]
- rplT (L2X98_33155): large subunit ribosomal protein L20 [K02887]
- rplU (L2X98_15615): large subunit ribosomal protein L21 [K02888]
- rplW (L2X98_00860): large subunit ribosomal protein L23 [K02892]
- rplX (L2X98_00815): large subunit ribosomal protein L24 [K02895]
- L2X98_20065: 50S ribosomal protein L25/general stress protein Ctc [K02897]
- rpmA (L2X98_15610): large subunit ribosomal protein L27 [K02899]
- rpmB (L2X98_04550): large subunit ribosomal protein L28 [K02902]
- rplC (L2X98_00870): large subunit ribosomal protein L3 [K02906]
- rpmD (L2X98_00785): large subunit ribosomal protein L30 [K02907]
- rpmF (L2X98_13155): large subunit ribosomal protein L32 [K02911]
- rpmG (L2X98_04545): large subunit ribosomal protein L33 [K02913]
- rpmH (L2X98_27225): large subunit ribosomal protein L34 [K02914]
- rpmI (L2X98_33150): large subunit ribosomal protein L35 [K02916]
- rpmJ (L2X98_00745): large subunit ribosomal protein L36 [K02919]
- rplL (L2X98_00415): large subunit ribosomal protein L7/L12 [K02935]
- rplI (L2X98_05115): large subunit ribosomal protein L9 [K02939]
- rpsK (L2X98_00735): small subunit ribosomal protein S11 [K02948]
- rpsL (L2X98_01045): small subunit ribosomal protein S12 [K02950]
- rpsM (L2X98_00740): small subunit ribosomal protein S13 [K02952]
- rpsP (L2X98_18830): small subunit ribosomal protein S16 [K02959]
- rpsQ (L2X98_00825): small subunit ribosomal protein S17 [K02961]
- rpsR (L2X98_05120): small subunit ribosomal protein S18 [K02963]
- rpsS (L2X98_00850): small subunit ribosomal protein S19 [K02965]
- rpsB (L2X98_13415): small subunit ribosomal protein S2 [K02967]
- rpsC (L2X98_00840): small subunit ribosomal protein S3 [K02982]
- rpsD (L2X98_14575): small subunit ribosomal protein S4 [K02986]
- rpsF (L2X98_27050): small subunit ribosomal protein S6 [K02990]
- rpsG (L2X98_01040): small subunit ribosomal protein S7 [K02992]
- rpsH (L2X98_00805): small subunit ribosomal protein S8 [K02994]

Name of this pathway: Ribosome - Microbacterium elymi
KEGG pathway mely03010
Class: Genetic Information Processing > Translation
